Organism: Physcomitrium patens
Source: MapMan bin assignment (MapMan store resource 542)

Co-repressor (2):
pp3c9_21250v3.1, pp3c15_9880v3.1

Co-repressor (2):
pp3c1_21980v3.1, pp3c2_19780v3.1

Repressor (3):
pp3c2_26200v3.1, pp3c4_31500v3.1, pp3c1_13420v3.1

Repressor (3):
pp3c25_1050v3.1, pp3c25_1058v3.1, pp3c2_24250v3.1

LEUNIG-SEUSS repressor complex (13):
pp3c16_15040v3.1, pp3c16_1990v3.1, pp3c1_3700v3.1, pp3c1_3750v3.1, pp3c1_3760v3.1, pp3c1_3770v3.1, pp3c25_7810v3.1, pp3c25_7930v3.1, pp3c25_7960v3.1, pp3c2_31650v3.1, pp3c2_31720v3.1, pp3c5_5980v3.1, pp3c6_27010v3.1

PPD-KIX repressor complex (2):
pp3c12_3460v3.1, pp3c17_2460v3.1

Repressor (4):
pp3c11_8450v3.1, pp3c11_8920v3.1, pp3c7_18640v3.1, pp3c7_20380v3.1

MapMan bin: RNA biosynthesis > transcriptional regulation > transcriptional repression
Identifier: 15.5.51
Parent bin: RNA biosynthesis > transcriptional regulation
Child terms with annotated genes: RNA biosynthesis > transcriptional regulation > transcriptional repression > transcriptional co-repressor (TPL/TPR) (2); RNA biosynthesis > transcriptional regulation > transcriptional repression > transcriptional co-repressor (AFP/NINJA) (2); RNA biosynthesis > transcriptional regulation > transcriptional repression > transcriptional repressor (TIE/SPL) (3); RNA biosynthesis > transcriptional regulation > transcriptional repression > transcriptional repressor (NF-X1) (3); RNA biosynthesis > transcriptional regulation > transcriptional repression > LEUNIG-SEUSS repressor complex (13); RNA biosynthesis > transcriptional regulation > transcriptional repression > PPD-KIX repressor complex (2); RNA biosynthesis > transcriptional regulation > transcriptional repression > transcriptional repressor (AITR) (4)
